A KEGG organism pathway
Organism: Paradevosia tibetensis (Prokaryotes > Bacteria > Alphaproteobacteria > Paradevosia)
Projected from a reference pathway through KEGG orthologs, so not all of it need apply to this organism.

## Reaction sequence 1
1) D-Glucose 1-phosphate => UDP-glucose. UTP + D-Glucose 1-phosphate <=> Diphosphate + UDP-glucose (R00289, EC 2.7.7.9). Catalysed by UTP--glucose-1-phosphate uridylyltransferase: galU (FNA67_12455), galU (FNA67_18400).
2) UDP-glucose => Amylose. UDP-glucose + Amylose <=> UDP + Amylose (R00292, EC 2.4.1.11). Catalysed by glycogen synthase: FNA67_05755.
3) From the substrate of step 1: D-Glucose 1-phosphate => ADP-glucose. ATP + D-Glucose 1-phosphate <=> Diphosphate + ADP-glucose (R00948, EC 2.7.7.27). Catalysed by glucose-1-phosphate adenylyltransferase: glgC (FNA67_15210).
4) ADP-glucose => Amylose. ADP-glucose + Amylose <=> ADP + Amylose (R02421, EC 2.4.1.21). Catalysed by starch synthase: glgA (FNA67_15205).
5) Amylose <=> Starch (R02110, EC 2.4.1.18). Catalysed by 1,4-alpha-glucan branching enzyme: glgB (FNA67_15215).

## Reaction sequence 2
1) Starch => D-Glucose 1-phosphate. Starch + Orthophosphate <=> Amylose + D-Glucose 1-phosphate (R02111, EC 2.4.1.1). Catalysed by glycogen phosphorylase: FNA67_15220; glycogen debranching enzyme: glgX (FNA67_15195).
2) D-Glucose 1-phosphate <=> D-Glucose 6-phosphate (R08639, EC 5.4.2.2). Catalysed by phosphoglucomutase: FNA67_15200.

## Further reactions
- D-Glucose => D-Glucose 6-phosphate. ATP + D-Glucose <=> ADP + D-Glucose 6-phosphate (R00299, EC 2.7.1.2). Catalysed by glucokinase: FNA67_12315.
- D-Glucose 6-phosphate <=> D-Fructose 6-phosphate (R00771, EC 5.3.1.9). Catalysed by glucose-6-phosphate isomerase: FNA67_10955.
- Cellobiose => D-Glucose. Cellobiose + H2O <=> 2 D-Glucose (R00306, EC 3.2.1.21). Catalysed by beta-glucosidase: FNA67_19330; beta-glucosidase: FNA67_04560.
- Cellodextrin => Cellobiose + D-Glucose. Cellodextrin + (n-2) H2O <=> (n-2) D-Glucose + Cellobiose (R02887, EC 3.2.1.21). Catalysed by beta-glucosidase: FNA67_19330; beta-glucosidase: FNA67_04560.
- Starch => D-Glucose. Starch + H2O <=> D-Glucose + Starch (R01790, EC 3.2.1.3). Catalysed by glucoamylase: FNA67_04310.
- Maltose => D-Glucose. Maltose + H2O <=> 2 D-Glucose (R00028, EC 3.2.1.20). Catalysed by alpha-glucosidase: FNA67_04505, FNA67_04590.
- Dextrin => D-Glucose. Dextrin + H2O <=> D-Glucose + Dextrin (R01791, EC 3.2.1.3). Catalysed by glucoamylase: FNA67_04310.
- Sucrose => D-Glucose + D-Fructose. Sucrose + H2O <=> D-Fructose + D-Glucose (R00801, EC 3.2.1.20). Catalysed by alpha-glucosidase: FNA67_04505, FNA67_04590.
- UDP-glucose => Cellulose. UDP-glucose + Cellulose <=> UDP + Cellulose (R02889, EC 2.4.1.12). Catalysed by cellulose synthase (UDP-forming): bcsA (FNA67_07845).
- beta-D-Glucoside => D-Glucose. beta-D-Glucoside + H2O <=> D-Glucose + ROH (R03527, EC 3.2.1.21). Catalysed by beta-glucosidase: FNA67_19330; beta-glucosidase: FNA67_04560.

## Compounds on the reference map, across all species
UDP-glucose; D-Glucose; D-Fructose 6-phosphate; Sucrose; D-Glucose 6-phosphate; D-Fructose; D-Glucose 1-phosphate; Cellobiose; Maltose; Isomaltose; Starch; Dextran; GDP-glucose; ADP-glucose; CDP-glucose; beta-D-Glucose 1-phosphate; alpha,alpha'-Trehalose 6-phosphate; Amylose; Dextrin; Cellulose; beta-D-Glucoside; 1,3-beta-D-Glucan; Cyclomaltodextrin; alpha,alpha-Trehalose; alpha-D-Glucose 1,6-bisphosphate; Levanbiose; Cellodextrin; Maltodextrin; Sucrose 6'-phosphate; Maltose 6'-phosphate; (2,1-beta-D-Fructosyl)n; 6-Phospho-beta-D-glucosyl-(1,4)-D-glucose; 3-Ketosucrose; Levan; 1-alpha-D-[(1->4)-alpha-D-Glucosyl](n-1)-alpha-D-glucopyranoside; Sucrose 6-phosphate; alpha-Maltose 1-phosphate

The pathway described above: Starch and sucrose metabolism - Paradevosia tibetensis
KEGG pathway yti00500
Class: Metabolism > Carbohydrate metabolism

## Modules complete in this genome
- Glycogen biosynthesis, glucose-1P => glycogen/starch (M00854)

## Related pathways
- Glycolysis / Gluconeogenesis; Mycolic acid biosynthesis; Amino sugar and nucleotide sugar metabolism
